L-tryptophan biosynthesis in Cyanobacterium stanieri PCC 7202

Class: Amino-acid biosynthesis. Proteins placed by automatic annotation (unreviewed entries).

Sub-pathway: L-tryptophan from chorismate
Step 1 of 5: anthranilate synthase (EC 4.1.3.27). Genes: trpE (Cyast_0404, K9YHR4)
  chorismate + L-glutamine = anthranilate + pyruvate + L-glutamate + H(+) [RHEA:21732]
Step 2 of 5: anthranilate phosphoribosyltransferase (EC 2.4.2.18). Genes: trpD (Cyast_0691, K9YJN0)
  N-(5-phospho-beta-D-ribosyl)anthranilate + diphosphate = 5-phospho-alpha-D-ribose 1-diphosphate + anthranilate [RHEA:11768]
Step 3 of 5: phosphoribosylanthranilate isomerase (EC 5.3.1.24). Genes: trpF (Cyast_0098, K9YGJ1)
  N-(5-phospho-beta-D-ribosyl)anthranilate = 1-(2-carboxyphenylamino)-1-deoxy-D-ribulose 5-phosphate [RHEA:21540]
Step 4 of 5: indole-3-glycerol-phosphate synthase (EC 4.1.1.48). Genes: trpC (Cyast_0839, K9YIN1)
  1-(2-carboxyphenylamino)-1-deoxy-D-ribulose 5-phosphate + H(+) = (1S,2R)-1-C-(indol-3-yl)glycerol 3-phosphate + CO2 + H2O [RHEA:23476]
Step 5 of 5: tryptophan synthase (EC 4.2.1.20). Genes: trpA (Cyast_0212, K9YH85), trpB (Cyast_2783, K9YQS8)
  (1S,2R)-1-C-(indol-3-yl)glycerol 3-phosphate + L-serine = D-glyceraldehyde 3-phosphate + L-tryptophan + H2O [RHEA:10532]
